MapMan bin: Protein modification > phosphorylation > protein kinase (VPS15)
Species: Erigeron canadensis
Database: MapMan bin assignment (PLAZA 5.0)
Identifier: 18.4.18
Parent bin: Protein modification > phosphorylation

Genes assigned to this bin (1):
- ECA240G2374
